Coenzyme metabolism > chlorophyll metabolism > chlorophyll biosynthesis > magnesium-chelatase complex > accessory component GUN4
Oryza sativa Japonica Group, MapMan bin assignment (MapMan store resource 541)

Identifier: 7.13.1.1.4
Parent bin: Coenzyme metabolism > chlorophyll metabolism > chlorophyll biosynthesis > magnesium-chelatase complex

Genes assigned to this bin (1):
- LOC4350255 (tetrapyrrole-binding protein, chloroplastic)
